1217713.3 (emmamglass/ProbioticsAndWomensHealth): Pentose phosphate pathway
Organism: Acinetobacter proteolyticus
16 reactions and 19 genes.
The model file names no subsystems; reactions are grouped by the subsystem or pathway that their identifiers have in BiGG, VMH, KEGG or MetaCyc, so a group may be only a fragment of its pathway.
The model names genes by KEGG entries, such as ads:FPL17_09820. These are probably homologs, not this organism's own genes.

1. Phosphoglucomutase (rxn34262_c), EC 5.4.2.2, 5.4.2.7
   Ribose 1-phosphate <=> alpha-D-Ribose 5-phosphate  (cytosol)
   Genes: ads:FPL17_09820 or stur:STURON_00823

2. Transketolase (rxn34273_c), EC 2.2.1.1
   D-Xylulose5-phosphate + alpha-D-Ribose 5-phosphate <=> Sedoheptulose7-phosphate + Glyceraldehyde3-phosphate  (cytosol)
   Genes: ads:FPL17_06860

3. D-Fructose 6-phosphate:D-glyceraldehyde-3-phosphate glycolaldehyde transferase (rxn27536_c), EC 2.2.1.1
   D-Xylulose5-phosphate + D-Erythrose4-phosphate <=> 6-O-phosphonato-beta-D-fructofuranose + Glyceraldehyde3-phosphate  (cytosol)
   Genes: ads:FPL17_06860

4. Transaldolase (rxn33318_c), EC 2.2.1.2
   Glyceraldehyde3-phosphate + Sedoheptulose7-phosphate <=> D-fructose-6-phosphate + D-Erythrose4-phosphate  (cytosol)
   Genes: ads:FPL17_07515

5. 6-Phosphogluconolactonase (rxn19018_c), EC 3.1.1.31
   6-phospho-D-glucono-1-5-lactone + H2O <=> H+ + 6-Phospho-D-gluconate  (cytosol)
   Genes: cej:GC089_08350

6. Phosphogluconate Dehydrogenase (Decarboxylating) (rxn38009_c), EC 1.1.1.351, 1.1.1.44
   6-Phospho-D-gluconate + NADP <=> NADPH + CO2 + D-Ribulose5-phosphate  (cytosol)
   Genes: mkr:MKOR_00050 or snu:SPNA45_01674

7. 5-phosphoribose isomerase (rxn38284_c), EC 5.3.1.6
   ribose-5-phosphate <=> D-Ribulose5-phosphate  (cytosol)
   Genes: ads:FPL17_04565

8. Erythrose-4-Phosphate Epimerase (rxn28146_c), EC 5.1.3.1
   D-Ribulose5-phosphate <=> D-Xylulose5-phosphate  (cytosol)
   Genes: ajn:BVL33_05025

9. D-Gluconate:Nadp+ 2-Oxidoreductase (rxn01277_c), EC 1.1.1.215
   GLCN + NADP <=> 2-Dehydro-D-gluconate + NADPH + H+  (cytosol)
   Genes: ads:FPL17_01735

10. D-glucose:ubiquinone oxidoreductase (rxn15633_c), EC 1.1.5.2
   Q + ALPHA-D-GLUCOSE <=> Gluconolactone + QH2  (cytosol)
   Genes: ads:FPL17_17960 or rbar:AWN76_014830 or hma:pNG7073

11. glyceraldehyde ferredoxin oxidoreductase (rxn14108_c), EC 1.2.7.5
   H2O + D-Glyceraldehyde + Oxidizedferredoxin <=> 3 H+ + Glycerate + Reducedferredoxin  (cytosol)
   Genes: dalk:DSCA_07670

12. ATP:(R)-glycerate 2-phosphotransferase (rxn27876_c), EC 2.7.1.-, 2.7.1.165, 2.7.1.31
   ATP + Glycerate <=> ADP + H+ + 2-Phospho-D-glycerate  (cytosol)
   Genes: ads:FPL17_08245

13. Ribokinase (rxn33469_c), EC 2.7.1.15
   D-Ribose + ATP <=> ADP + H+ + ribose-5-phosphate  (cytosol)
   Genes: vga:BSQ33_03655

14. 5-phosphoribose pyrophosphorylase (rxn38273_c), EC 2.7.6.1
   ATP + ribose-5-phosphate <=> AMP + H+ + PRPP  (cytosol)
   Genes: ajn:BVL33_05810 or ajn:BVL33_05120

15. Deoxyribokinase (rxn01987_c), EC 2.7.1.15
   deoxyribose-5-phosphate + ADP + H+ <=> Thyminose + ATP  (cytosol)
   Genes: vga:BSQ33_03655

16. ATP:2-dehydro-3-deoxy-D-gluconate 6-phosphotransferase (rxn15220_c), EC 2.7.1.45
   2-keto-3-deoxygluconate + ATP <=> 2-Dehydro-3-deoxy-D-galactonate 6-phosphate + ADP + H+  (cytosol)
   Genes: llp:GH975_03455